Riboflavin biosynthesis in Acidovorax kalamii

Class: Cofactor biosynthesis. Proteins placed by automatic annotation (unreviewed entries).

Sub-pathway: 2-hydroxy-3-oxobutyl phosphate from D-ribulose 5-phosphate
Step 1 of 1: 3,4-dihydroxy-2-butanone-4-phosphate synthase (EC 4.1.99.12). Genes: ribB (CBY09_05485, A0A235EQJ2)
  D-ribulose 5-phosphate = (2S)-2-hydroxy-3-oxobutyl phosphate + formate + H(+) [RHEA:18457]

Sub-pathway: 5-amino-6-(D-ribitylamino)uracil from GTP
Step 2 of 4: diaminohydroxyphosphoribosylaminopyrimidine deaminase (EC 3.5.4.26); 5-amino-6-(5-phosphoribosylamino)uracil reductase (EC 1.1.1.193). Genes: ribD (CBY09_01390, A0A235ET39)
  2,5-diamino-6-hydroxy-4-(5-phosphoribosylamino)-pyrimidine + H2O + H(+) = 5-amino-6-(5-phospho-D-ribosylamino)uracil + NH4(+) [RHEA:21868]
  5-amino-6-(5-phospho-D-ribitylamino)uracil + NADP(+) = 5-amino-6-(5-phospho-D-ribosylamino)uracil + NADPH + H(+) [RHEA:17845]

Sub-pathway: riboflavin from 2-hydroxy-3-oxobutyl phosphate and 5-amino-6-(D-ribitylamino)uracil
Step 1 of 2: 6,7-dimethyl-8-ribityllumazine synthase (EC 2.5.1.78). Genes: ribH (CBY09_07930, A0A235ENN8), ribH (CBY09_05480, A0A235EQE7)
  (2S)-2-hydroxy-3-oxobutyl phosphate + 5-amino-6-(D-ribitylamino)uracil = 6,7-dimethyl-8-(1-D-ribityl)lumazine + phosphate + 2 H2O + H(+) [RHEA:26152]
